Organism: Actinomyces slackii. Proteins placed by automatic annotation (unreviewed entries).

Sub-pathway: N(2)-acetyl-L-ornithine from L-glutamate
Step 1 of 4: amino-acid N-acetyltransferase (EC 2.3.1.1); glutamate N-acetyltransferase (EC 2.3.1.35). Genes: argJ (NCTC11923_02143, A0A448KEZ7)
  L-glutamate + acetyl-CoA = N-acetyl-L-glutamate + CoA + H(+) [RHEA:24292]
  N(2)-acetyl-L-ornithine + L-glutamate = N-acetyl-L-glutamate + L-ornithine [RHEA:15349]
Step 2 of 4: acetylglutamate kinase (EC 2.7.2.8). Genes: argB (NCTC11923_02142, A0A448KEY5)
  N-acetyl-L-glutamate + ATP = N-acetyl-L-glutamyl 5-phosphate + ADP [RHEA:14629]
Step 3 of 4: N-acetyl-gamma-glutamyl-phosphate reductase (EC 1.2.1.38). Genes: argC (NCTC11923_02144, A0A3S4SQM5)
  N-acetyl-L-glutamate 5-semialdehyde + phosphate + NADP(+) = N-acetyl-L-glutamyl 5-phosphate + NADPH + H(+) [RHEA:21588]
Step 4 of 4: acetylornithine transaminase (EC 2.6.1.11). Genes: argD (NCTC11923_02141, A0A3S5EMB4)
  N(2)-acetyl-L-ornithine + 2-oxoglutarate = N-acetyl-L-glutamate 5-semialdehyde + L-glutamate [RHEA:18049]

Sub-pathway: carbamoyl phosphate from bicarbonate
Step 1 of 1: carbamoyl-phosphate synthase (glutamine-hydrolyzing) (EC 6.3.5.5). Genes: carA (NCTC11923_01965, A0A448KEE9)
  hydrogencarbonate + L-glutamine + 2 ATP + H2O = carbamoyl phosphate + L-glutamate + 2 ADP + phosphate + 2 H(+) [RHEA:18633]
  L-glutamine + H2O = L-glutamate + NH4(+) [RHEA:15889]
Step 1 of 1: carbamoyl-phosphate synthase (glutamine-hydrolyzing) (EC 6.3.5.5); carbamoyl-phosphate synthase (ammonia) (EC 6.3.4.16). Genes: carB (NCTC11923_01964, A0A3S4SQE0)
  hydrogencarbonate + L-glutamine + 2 ATP + H2O = carbamoyl phosphate + L-glutamate + 2 ADP + phosphate + 2 H(+) [RHEA:18633]
  hydrogencarbonate + NH4(+) + 2 ATP = carbamoyl phosphate + 2 ADP + phosphate + 2 H(+) [RHEA:18029]

Sub-pathway: L-arginine from L-ornithine and carbamoyl phosphate
Step 2 of 3: argininosuccinate synthase (EC 6.3.4.5). Genes: argG (NCTC11923_02139, A0A448KEY0)
  L-citrulline + L-aspartate + ATP = 2-(N(omega)-L-arginino)succinate + AMP + diphosphate + H(+) [RHEA:10932]
Step 3 of 3: argininosuccinate lyase (EC 4.3.2.1). Genes: argH (NCTC11923_02137, A0A448KEW6)
  2-(N(omega)-L-arginino)succinate = fumarate + L-arginine [RHEA:24020]

Not placed at a step:
Other members. Genes: argR (NCTC11923_02140, A0A3S4WLF0)

Pathway: L-arginine biosynthesis (amino-acid biosynthesis) in Actinomyces slackii.
